Organism: Brassica oleracea
Source: MapMan bin assignment (PLAZA 5.0)

Genes assigned to this bin (8):
BolC4t21926H BolC7t46539H BolC3t15159H BolC3t20146H BolC7t40546H BolC3t20311H BolC9t54228H BolC3t18097H

MapMan bin: Redox homeostasis > thiol-based redox regulation > thioredoxin reductase activities > NADPH-dependent thioredoxin reductase
Identifier: 10.4.1.1
Parent bin: Redox homeostasis > thiol-based redox regulation > thioredoxin reductase activities
